D-ribose degradation in Litoreibacter albidus

Class: Carbohydrate metabolism. Proteins placed by automatic annotation (unreviewed entries).

Sub-pathway: D-ribose 5-phosphate from beta-D-ribopyranose
Step 2 of 2: ribokinase (EC 2.7.1.15). Genes: rbsK (SAMN04488001_3558, A0A1H3CU64), rbsK (SAMN04488001_0019, A0A1H3D623)
  D-ribose + ATP = D-ribose 5-phosphate + ADP + H(+) [RHEA:13697]
